Organism: Halanaerobium hydrogeniformans. Proteins placed by automatic annotation (unreviewed entries).

Sub-pathway: UDP-alpha-D-glucuronate from UDP-alpha-D-glucose
Step 1 of 1: UDP-glucose 6-dehydrogenase (EC 1.1.1.22). Genes: Halsa_2338 (E4RL01)
  UDP-alpha-D-glucose + 2 NAD(+) + H2O = UDP-alpha-D-glucuronate + 2 NADH + 3 H(+) [RHEA:23596]

Pathway: UDP-alpha-D-glucuronate biosynthesis (nucleotide-sugar biosynthesis) in Halanaerobium hydrogeniformans.
